A KEGG organism pathway
Organism: Maribacter sp. HTCC2170 (Prokaryotes > Bacteria > Bacteroidota > Maribacter)
Genes are placed on KEGG's reference pathway by orthology. The organism may not use every step.

Reaction sequence 1:
(1) D-Glucose 1-phosphate => dTDP-glucose. dTTP + D-Glucose 1-phosphate <=> Diphosphate + dTDP-glucose (R02328, EC 2.7.7.24). Catalysed by glucose-1-phosphate thymidylyltransferase: FB2170_05810.
(2) dTDP-glucose => dTDP-4-oxo-6-deoxy-D-glucose. dTDP-glucose <=> dTDP-4-oxo-6-deoxy-D-glucose + H2O (R06513, EC 4.2.1.46). Catalysed by dTDP-glucose 4,6-dehydratase: FB2170_05735, FB2170_05815.
(3) dTDP-4-oxo-6-deoxy-D-glucose <=> dTDP-4-dehydro-beta-L-rhamnose (R06514, EC 5.1.3.13). Catalysed by dTDP-4-dehydrorhamnose 3,5-epimerase: FB2170_05805.
(4) dTDP-4-dehydro-beta-L-rhamnose => dTDP-L-rhamnose. dTDP-L-rhamnose + NADP+ <=> dTDP-4-dehydro-beta-L-rhamnose + NADPH + H+ (R02777, EC 1.1.1.133). Catalysed by dTDP-4-dehydrorhamnose reductase: FB2170_05800.

Further reactions:
* D-Glucose 1-phosphate <=> D-Glucose 6-phosphate (R08639, EC 5.4.2.2). Catalysed by phosphoglucomutase: FB2170_13878.
* D-Glucose => D-Glucose 6-phosphate. ATP + D-Glucose <=> ADP + D-Glucose 6-phosphate (R00299, EC 2.7.1.2). Catalysed by glucokinase: FB2170_07529, FB2170_17456.

This pathway is Streptomycin biosynthesis - Maribacter sp. HTCC2170.
KEGG pathway fbc00521
Class: Metabolism > Biosynthesis of other secondary metabolites

Streptomycin is an aminocyclitol-aminoglycoside antibiotic produced by Streptomyces griseus. Streptomycin consists of aminocyclitol (streptidine), 6-deoxyhexose (streptose), and N-methyl-L-glucosamine moieties, which are formed by independent biosynthetic pathways. All of the moieties are derived from D-glucose. The streptidine moiety is synthesized via myo-inositol, which is then oxidized at C-1 and transaminated to give scyllo-inosamine. After phosphorylation, the compound is transamidinated by arginine. The same procedure is repeated at the C-3 position. The streptose moiety is made from D-glucose via a dTDP-glucose pathway. The exact biosynthetic route for the N-methyl-L-glucosamine moiety is unknown, though the biosynthetic gene cluster have been proposed.

Modules complete in this genome:
* dTDP-L-Rha biosynthesis, Glc-1P => dTDP-L-Rha (M00793)
